Organism: Magnolia biondii
Source: MapMan bin assignment (PLAZA 5.0)

Genes assigned to this bin (5):
MBI11_g04862_MAGBIO, MBI06_g15774_MAGBIO, MBI08_g14949_MAGBIO, MBI07_g19320_MAGBIO, MBI15_g13380_MAGBIO

MapMan bin: Protein modification > phosphorylation > TKL protein kinase superfamily > protein kinase (Crinkly-like)
Identifier: 18.4.1.26
Parent bin: Protein modification > phosphorylation > TKL protein kinase superfamily
